MapMan bin: Chromatin organisation > post-translational histone modification > histone lysine methylation > class-I histone methyltransferase activities > PRC2 histone methylation complex > associated protein factors > histone H3 demethylase (ICU11/CP)
Species: Petunia axillaris
Database: MapMan bin assignment (PLAZA 5.0)
Identifier: 12.3.3.2.1.2.7
Parent bin: Chromatin organisation > post-translational histone modification > histone lysine methylation > class-I histone methyltransferase activities > PRC2 histone methylation complex > associated protein factors

Genes assigned to this bin (2):
- Peaxi162Scf00189g01217
- Peaxi162Scf00205g01133
